Citrate cycle (TCA cycle) - Isoalcanivorax pacificus
KEGG pathway apac00020
Organism: Isoalcanivorax pacificus (Prokaryotes > Bacteria > other Gammaproteobacteria > Isoalcanivorax)
Derived from the reference map by orthology, which does not show that the pathway is active here.
Class: Metabolism > Carbohydrate metabolism

The citrate cycle (TCA cycle, Krebs cycle) is an important aerobic pathway for the final steps of the oxidation of carbohydrates and fatty acids. The cycle starts with acetyl-CoA, the activated form of acetate, derived from glycolysis and pyruvate oxidation for carbohydrates and from beta oxidation of fatty acids. The two-carbon acetyl group in acetyl-CoA is transferred to the four-carbon compound of oxaloacetate to form the six-carbon compound of citrate. In a series of reactions two carbons in citrate are oxidized to CO2 and the reaction pathway supplies NADH for use in the oxidative phosphorylation and other metabolic processes. The pathway also supplies important precursor metabolites including 2-oxoglutarate. At the end of the cycle the remaining four-carbon part is transformed back to oxaloacetate. According to the genome sequence data, many organisms seem to lack genes for the full cycle, but contain genes for specific segments.

Citrate cycle (TCA cycle, Krebs cycle) (module M00009, complete in this genome):
1. Acetyl-CoA + Oxaloacetate <=> Citrate. Citrate + CoA <=> Acetyl-CoA + H2O + Oxaloacetate (R00351, EC 2.3.3.1). Catalysed by citrate synthase: gltA (S7S_07975).
2. Citrate <=> Isocitrate. Citrate <=> cis-Aconitate + H2O (R01325, EC 4.2.1.3). Catalysed by aconitate hydratase: S7S_05815; aconitate hydratase 2 / 2-methylisocitrate dehydratase: S7S_09935. Then: Isocitrate <=> cis-Aconitate + H2O (R01900, EC 4.2.1.3). Catalysed by aconitate hydratase: S7S_05815; aconitate hydratase 2 / 2-methylisocitrate dehydratase: S7S_09935. Alternatively: Citrate <=> Isocitrate (R01324, EC 4.2.1.3). Catalysed by aconitate hydratase: S7S_05815; aconitate hydratase 2 / 2-methylisocitrate dehydratase: S7S_09935.
3. Isocitrate => 2-Oxoglutarate. Isocitrate + NADP+ <=> Oxalosuccinate + NADPH + H+ (R01899, EC 1.1.1.42). Catalysed by isocitrate dehydrogenase: S7S_08930. Then: Oxalosuccinate <=> 2-Oxoglutarate + CO2 (R00268, EC 1.1.1.42). Catalysed by isocitrate dehydrogenase: S7S_08930. Alternatively: Isocitrate + NADP+ <=> 2-Oxoglutarate + CO2 + NADPH + H+ (R00267, EC 1.1.1.42). Catalysed by isocitrate dehydrogenase: S7S_08930.
4. 2-Oxoglutarate + Enzyme N6-(lipoyl)lysine => [Dihydrolipoyllysine-residue succinyltransferase] S-succinyldihydrolipoyllysine. 2-Oxoglutarate + Thiamin diphosphate <=> 3-Carboxy-1-hydroxypropyl-ThPP + CO2 (R00621, EC 1.2.4.2). Catalysed by 2-oxoglutarate dehydrogenase E1 component: sucA (S7S_08000). Then: 3-Carboxy-1-hydroxypropyl-ThPP + Enzyme N6-(lipoyl)lysine <=> [Dihydrolipoyllysine-residue succinyltransferase] S-succinyldihydrolipoyllysine + Thiamin diphosphate (R03316, EC 1.2.4.2). Catalysed by 2-oxoglutarate dehydrogenase E1 component: sucA. Alternatively: 2-Oxoglutarate + Enzyme N6-(lipoyl)lysine <=> [Dihydrolipoyllysine-residue succinyltransferase] S-succinyldihydrolipoyllysine + CO2 (R01700, EC 1.2.4.2). Catalysed by 2-oxoglutarate dehydrogenase E1 component: sucA.
5. [Dihydrolipoyllysine-residue succinyltransferase] S-succinyldihydrolipoyllysine <=> Succinyl-CoA + Enzyme N6-(dihydrolipoyl)lysine. Succinyl-CoA + Enzyme N6-(dihydrolipoyl)lysine <=> CoA + [Dihydrolipoyllysine-residue succinyltransferase] S-succinyldihydrolipoyllysine (R02570, EC 2.3.1.61). Catalysed by 2-oxoglutarate dehydrogenase E2 component (dihydrolipoamide succinyltransferase): S7S_08005.
6. Enzyme N6-(dihydrolipoyl)lysine <=> Enzyme N6-(lipoyl)lysine. Enzyme N6-(dihydrolipoyl)lysine + NAD+ <=> Enzyme N6-(lipoyl)lysine + NADH + H+ (R07618, EC 1.8.1.4). Catalysed by dihydrolipoyl dehydrogenase: S7S_08010.
7. Succinyl-CoA <=> Succinate. ATP + Succinate + CoA <=> ADP + Orthophosphate + Succinyl-CoA (R00405, EC 6.2.1.5). Catalysed by succinyl-CoA synthetase alpha subunit: S7S_08020; succinyl-CoA synthetase beta subunit: S7S_08015.
8. Succinate <=> Fumarate. Quinone + Succinate <=> Hydroquinone + Fumarate (R02164, EC 1.3.5.1). Catalysed by succinate dehydrogenase flavoprotein subunit: sdhA (S7S_07990); succinate dehydrogenase iron-sulfur subunit: S7S_07995; succinate dehydrogenase cytochrome b subunit: S7S_07980; succinate dehydrogenase membrane anchor subunit: S7S_07985.
9. Fumarate <=> (S)-Malate. (S)-Malate <=> Fumarate + H2O (R01082, EC 4.2.1.2). Catalysed by fumarate hydratase, class I: S7S_06095; fumarate hydratase, class II: fumC (S7S_18480).
10. (S)-Malate <=> Oxaloacetate. (S)-Malate + NAD+ <=> Oxaloacetate + NADH + H+ (R00342, EC 1.1.1.37). Catalysed by malate dehydrogenase: S7S_08695.

Pyruvate oxidation, pyruvate => acetyl-CoA (module M00307, complete in this genome):
1. Pyruvate + Thiamin diphosphate => 2-(alpha-Hydroxyethyl)thiamine diphosphate. Pyruvate + Thiamin diphosphate <=> 2-(alpha-Hydroxyethyl)thiamine diphosphate + CO2 (R00014, EC 1.2.4.1). Catalysed by pyruvate dehydrogenase E1 component: aceE (S7S_04980).
2. 2-(alpha-Hydroxyethyl)thiamine diphosphate + Enzyme N6-(lipoyl)lysine <=> [Dihydrolipoyllysine-residue acetyltransferase] S-acetyldihydrolipoyllysine + Thiamin diphosphate (R03270, EC 1.2.4.1). Catalysed by pyruvate dehydrogenase E1 component: aceE.
3. [Dihydrolipoyllysine-residue acetyltransferase] S-acetyldihydrolipoyllysine <=> Acetyl-CoA + Enzyme N6-(dihydrolipoyl)lysine. Acetyl-CoA + Enzyme N6-(dihydrolipoyl)lysine <=> CoA + [Dihydrolipoyllysine-residue acetyltransferase] S-acetyldihydrolipoyllysine (R02569, EC 2.3.1.12). Catalysed by pyruvate dehydrogenase E2 component (dihydrolipoyllysine-residue acetyltransferase): S7S_04985.
- Alternative to steps 1-3: Pyruvate => Acetyl-CoA. Pyruvate + CoA + NAD+ <=> Acetyl-CoA + CO2 + NADH + H+ (R00209, EC 1.2.1.104). Catalysed by pyruvate dehydrogenase E1 component: aceE; dihydrolipoyl dehydrogenase: S7S_08010; pyruvate dehydrogenase E2 component (dihydrolipoyllysine-residue acetyltransferase): S7S_04985.
4. Enzyme N6-(dihydrolipoyl)lysine <=> Enzyme N6-(lipoyl)lysine. Reaction R07618 (S7S_08010), as in step 6 of module M00009.

Further reactions:
- Oxaloacetate => Phosphoenolpyruvate. ATP + Oxaloacetate <=> ADP + Phosphoenolpyruvate + CO2 (R00341, EC 4.1.1.49). Catalysed by phosphoenolpyruvate carboxykinase (ATP): S7S_01340.

Compounds on the reference map, across all species:
Pyruvate; Acetyl-CoA; 2-Oxoglutarate; Oxaloacetate; Succinate; Thiamin diphosphate; Phosphoenolpyruvate; Succinyl-CoA; Fumarate; (S)-Malate; Citrate; Isocitrate; cis-Aconitate; 2-(alpha-Hydroxyethyl)thiamine diphosphate; Oxalosuccinate; 3-Carboxy-1-hydroxypropyl-ThPP; Enzyme N6-(lipoyl)lysine; Enzyme N6-(dihydrolipoyl)lysine; [Dihydrolipoyllysine-residue succinyltransferase] S-succinyldihydrolipoyllysine; [Dihydrolipoyllysine-residue acetyltransferase] S-acetyldihydrolipoyllysine

Modules complete in this genome:
- Citrate cycle, first carbon oxidation, oxaloacetate => 2-oxoglutarate (M00010)
- Citrate cycle, second carbon oxidation, 2-oxoglutarate => oxaloacetate (M00011)
- Citrate cycle (TCA cycle, Krebs cycle) (M00009)
- Pyruvate oxidation, pyruvate => acetyl-CoA (M00307)
- Methylcitrate cycle (M00982)

Related pathways:
- Glycolysis / Gluconeogenesis; Fatty acid biosynthesis; Fatty acid degradation; Oxidative phosphorylation; Arginine biosynthesis; Alanine, aspartate and glutamate metabolism; Valine, leucine and isoleucine degradation; Tyrosine metabolism; D-Amino acid metabolism; Glyoxylate and dicarboxylate metabolism
